# Butanoate metabolism - Mucilaginibacter rubeus
KEGG pathway mrub00650
Organism: Mucilaginibacter rubeus (Prokaryotes > Bacteria > Bacteroidota > Mucilaginibacter)
Derived from the reference map by orthology, which does not show that the pathway is active here.
Class: Metabolism > Carbohydrate metabolism

[Reactions]
  Acetyl-CoA <=> Acetoacetyl-CoA. 2 Acetyl-CoA <=> CoA + Acetoacetyl-CoA (R00238, EC 2.3.1.9). Catalysed by acetyl-CoA C-acetyltransferase: DEO27_013690.
  (S)-3-Hydroxy-3-methylglutaryl-CoA => Acetoacetate + Acetyl-CoA. (S)-3-Hydroxy-3-methylglutaryl-CoA <=> Acetyl-CoA + Acetoacetate (R01360, EC 4.1.3.4). Catalysed by hydroxymethylglutaryl-CoA lyase: DEO27_005215.
  Acetoacetate <=> Acetoacetyl-CoA. Succinyl-CoA + Acetoacetate <=> Succinate + Acetoacetyl-CoA (R00410, EC 2.8.3.5). Catalysed by 3-oxoacid CoA-transferase subunit A: DEO27_015075; 3-oxoacid CoA-transferase subunit B: DEO27_015080.
  Succinate <=> Fumarate. Quinone + Succinate <=> Hydroquinone + Fumarate (R02164, EC 1.3.5.1). Catalysed by succinate dehydrogenase flavoprotein subunit: DEO27_025855; succinate dehydrogenase iron-sulfur subunit: DEO27_025845.
  Pyruvate => (S)-2-Acetolactate. (S)-2-Acetolactate + CO2 <=> 2 Pyruvate (R00226, EC 2.2.1.6). Catalysed by acetolactate synthase I/II/III large subunit: ilvB (DEO27_019455); acetolactate synthase I/III small subunit: ilvN (DEO27_019460).
  Crotonoyl-CoA <=> (S)-3-Hydroxybutanoyl-CoA. (S)-3-Hydroxybutanoyl-CoA <=> Crotonoyl-CoA + H2O (R03026, EC 4.2.1.150). Catalysed by short-chain-enoyl-CoA hydratase: DEO27_027065.
  (S)-3-Hydroxybutanoyl-CoA <=> Acetoacetyl-CoA. (S)-3-Hydroxybutanoyl-CoA + NAD+ <=> Acetoacetyl-CoA + NADH + H+ (R01975, EC 1.1.1.35). Catalysed by 3-hydroxyacyl-CoA dehydrogenase: DEO27_003210.
  (S)-3-Hydroxybutanoyl-CoA <=> Acetoacetyl-CoA. (S)-3-Hydroxybutanoyl-CoA + NADP+ <=> Acetoacetyl-CoA + NADPH + H+ (R01976, EC 1.1.1.157). Catalysed by 3-hydroxybutyryl-CoA dehydrogenase: DEO27_006515.
